MapMan bin: Cell wall organisation > pectin > rhamnogalacturonan I > modification and degradation
Species: Saccharum spontaneum
Database: MapMan bin assignment (PLAZA 5.0)
Identifier: 21.3.2.2
Parent bin: Cell wall organisation > pectin > rhamnogalacturonan I
Child terms with annotated genes: Cell wall organisation > pectin > rhamnogalacturonan I > modification and degradation > rhamnogalacturonan-I O-acetyltransferase (TBL) (2); Cell wall organisation > pectin > rhamnogalacturonan I > modification and degradation > beta-galactosidase (BGAL) (21); Cell wall organisation > pectin > rhamnogalacturonan I > modification and degradation > alpha-L-arabinofuranosidase activities (43); Cell wall organisation > pectin > rhamnogalacturonan I > modification and degradation > glycosyltransferase (MUCI70) (7)

Cell wall organisation > pectin > rhamnogalacturonan I > modification and degradation > rhamnogalacturonan-I O-acetyltransferase (TBL) (2):
Sspon.07G0018300-1A, Sspon.07G0018300-4D

Cell wall organisation > pectin > rhamnogalacturonan I > modification and degradation > beta-galactosidase (BGAL) (21):
Sspon.04G0014980-2P, Sspon.01G0003780-3C, Sspon.07G0029210-1B, Sspon.07G0003230-2B, Sspon.08G0018980-2C, Sspon.04G0014980-2B, Sspon.03G0013770-1A, Sspon.01G0003780-2B, Sspon.01G0003780-4D, Sspon.02G0009050-2B, Sspon.06G0003950-4D, Sspon.04G0014980-4P, Sspon.04G0014980-1P, Sspon.07G0003230-3D, Sspon.01G0003780-1A, Sspon.04G0014980-3P, Sspon.04G0014980-4D, Sspon.01G0034020-2D, Sspon.01G0034020-1B, Sspon.08G0018980-3D, Sspon.08G0018970-1B

Cell wall organisation > pectin > rhamnogalacturonan I > modification and degradation > alpha-L-arabinofuranosidase activities (43):
- Sspon.05G0020400-1P
- Sspon.05G0016880-2B
- Sspon.07G0028450-1B
- Sspon.05G0015750-2B
- Sspon.05G0022470-2D
- Sspon.01G0008520-2P
- Sspon.03G0015710-3C
- Sspon.05G0020400-3C
- Sspon.05G0028110-1P
- Sspon.05G0015750-3C
- Sspon.05G0015750-4D
- Sspon.05G0015750-1T
- Sspon.01G0008520-2B
- Sspon.05G0006550-4D
- Sspon.04G0003230-2C
- Sspon.05G0022470-1B
- Sspon.05G0015750-3P
- Sspon.01G0008520-1A
- Sspon.01G0008520-3D
- Sspon.07G0038590-1D
- Sspon.05G0015750-1A
- Sspon.06G0018490-3C
- Sspon.05G0016880-3D
- Sspon.02G0055550-1D
- Sspon.05G0015750-1P
- Sspon.05G0006550-2B
- Sspon.05G0006550-1A
- Sspon.06G0018490-1P
- Sspon.05G0016880-1A
- Sspon.05G0020400-1A
- Sspon.05G0020400-2P
- Sspon.01G0008520-1P
- Sspon.05G0015750-2P
- Sspon.05G0020400-4P
- Sspon.05G0020400-4D
- Sspon.05G0006550-3C
- Sspon.05G0028110-1B
- Sspon.05G0020400-2B
- Sspon.06G0018490-1A
- Sspon.04G0003230-1A
- Sspon.06G0018490-2B
- Sspon.07G0028450-2C
- Sspon.05G0020400-3P

Cell wall organisation > pectin > rhamnogalacturonan I > modification and degradation > glycosyltransferase (MUCI70) (7):
- Sspon.07G0003480-3D
- Sspon.07G0004070-2B
- Sspon.07G0003480-1P
- Sspon.07G0003480-1A
- Sspon.07G0004070-4D
- Sspon.07G0004070-3C
- Sspon.07G0003480-2B
